Pathway: Glycosaminoglycan biosynthesis - heparan sulfate / heparin - Ailuropoda melanoleuca (giant panda)
KEGG pathway aml00534
Organism: Ailuropoda melanoleuca (giant panda) (Eukaryotes > Animals > Mammals > Carnivora)
Derived from the reference map by orthology, which does not show that the pathway is active here.
Class: Metabolism > Glycan biosynthesis and metabolism

Heparan sulfate (HS) and heparin (Hep) are glycosaminoglycans with repeating disaccharide units that consist of alternating residues of alpha-D-glucosamine (GlcN) and uronic acid, the latter being either beta-D-glucuronic acid (GlcA) or alpha-L-iduronic acid (IdoA). In these sugar residues, sulfation modification may be performed at various positions. Structural studies show that Hep possesses a higher degree of sulfation than HS. The biosynthesis of HS/Hep occurs with the addition of the first GlcNAc residue by EXTL3 glycosyltransferase after completion of tetrasaccharide linkage region attached to serine residue of a core protein. The chain polymeraization is then catalyzed by EXT1 and EXT2 transferases. As the chain polymerizes, HS/Hep undergoes a series of modification reactions including N-deacetylation, N-sulfation, epimerization, and subsequently O-sulfation. As final products of biosynthesis, HS is present in the form of hepran sulfate proteoglycan (HSPG) whereas Hep exists as a sugar chain without a core protein. The proteoglycan families with HS, as well as CS (chondroitin sulfate), DS (dermatan sulfate), and KS (keratan sulfate), are composed of two main types depending on the subcellular locations: cell membrane and extracellular matrix. HS/Hep has been shown to bind to a variety of molecules, such as growth factors, chemokines, morphogens, and extracellular matrix components.

## Glycosaminoglycan biosynthesis, linkage tetrasaccharide (module M00057, complete in this genome)
1. [Protein]-L-serine => (Xyl)1 (Ser)1. UDP-D-xylose + [Protein]-L-serine <=> UDP + G00154 (R05925, EC 2.4.2.26). Catalysed by protein xylosyltransferase: XYLT2 (100479254), XYLT1 (100478159).
2. (Xyl)1 (Ser)1 => (Gal)1 (Xyl)1 (Ser)1. UDP-D-galactose + G00154 <=> UDP + G00155 (R05926, EC 2.4.1.133). Catalysed by xylosylprotein 4-beta-galactosyltransferase: B4GALT7 (100466599).
3. (Gal)1 (Xyl)1 (Ser)1 => (Gal)2 (Xyl)1 (Ser)1. UDP-D-galactose + G00155 <=> UDP + G00156 (R05927, EC 2.4.1.134). Catalysed by galactosylxylosylprotein 3-beta-galactosyltransferase: B3GALT6 (100473227).
4. (Gal)2 (Xyl)1 (Ser)1 => (Gal)2 (GlcA)1 (Xyl)1 (Ser)1. UDP-D-glucuronate + G00156 <=> UDP + G00157 (R05928, EC 2.4.1.135). Catalysed by galactosylgalactosylxylosylprotein 3-beta-glucuronosyltransferase 3: B3GAT3 (100467358).

## Glycosaminoglycan biosynthesis, heparan sulfate backbone (module M00059, complete in this genome)
1. (Gal)2 (GlcA)1 (Xyl)1 (Ser)1 => (Gal)2 (GlcA)1 (GlcNAc)1 (Xyl)1 (Ser)1. UDP-N-acetyl-D-glucosamine + G00157 <=> UDP + G00162 (R05930, EC 2.4.1.223). Catalysed by alpha-1,4-N-acetylglucosaminyltransferase EXTL2: EXTL2 (100480634); alpha-1,4-N-acetylglucosaminyltransferase EXTL3: EXTL3 (100469588).
2. (Gal)2 (GlcA)1 (GlcNAc)1 (Xyl)1 (Ser)1 => (Gal)2 (GlcA)2 (GlcNAc)1 (Xyl)1 (Ser)1. UDP-D-glucuronate + G00162 <=> UDP + G00163 (R05935, EC 2.4.1.225). Catalysed by glucuronyl/N-acetylglucosaminyl transferase EXT1: EXT1 (100465258); glucuronyl/N-acetylglucosaminyl transferase EXT2: 100476265.
3. (Gal)2 (GlcA)2 (GlcNAc)1 (Xyl)1 (Ser)1 => (Gal)2 (GlcA)2 (GlcNAc)2 (Xyl)1 (Ser)1. UDP-N-acetyl-D-glucosamine + G00163 <=> UDP + G00164 (R05936, EC 2.4.1.224). Catalysed by alpha-1,4-N-acetylglucosaminyltransferase EXTL1: EXTL1 (100482562); alpha-1,4-N-acetylglucosaminyltransferase EXTL3: EXTL3.

## Further reactions
* G00164 + UDP-D-glucuronate <=> G00165 + UDP (R10138, EC 2.4.1.225). Catalysed by glucuronyl/N-acetylglucosaminyl transferase EXT1: EXT1; glucuronyl/N-acetylglucosaminyl transferase EXT2: 100476265.
* G00165 + UDP-N-acetyl-D-glucosamine <=> G13062 + UDP (R10139, EC 2.4.1.224). Catalysed by glucuronyl/N-acetylglucosaminyl transferase EXT1: EXT1; glucuronyl/N-acetylglucosaminyl transferase EXT2: 100476265.

## Other genes on the map
* NDST1 (100470681): N-deacetylase/N-sulfotransferase (heparan glucosaminyl) 1 [K02576; EC 3.5.1.-, 2.8.2.8]
* NDST2 (100477145): N-deacetylase/N-sulfotransferase (heparan glucosaminyl) 2 [K02577; EC 3.5.1.-, 2.8.2.8]
* NDST3 (100484094): N-deacetylase/N-sulfotransferase (heparan glucosaminyl) 3 [K02578; EC 3.5.1.-, 2.8.2.8]
* 100465545: bifunctional heparan sulfate N-deacetylase/N-sulfotransferase 4-like [K02579; EC 3.5.1.-, 2.8.2.8]
* NDST4 (100479281): N-deacetylase/N-sulfotransferase (heparan glucosaminyl) 4 [K02579; EC 3.5.1.-, 2.8.2.8]
* GLCE (100478227): d-glucuronyl C5-epimerase-like [K01793; EC 5.1.3.17]
* HS2ST1 (100464822): heparan sulfate 2-O-sulfotransferase 1 [K02513; EC 2.8.2.-]
* HS6ST1 (100479264): heparan-sulfate 6-O-sulfotransferase 1-like [K02514; EC 2.8.2.-]
* 100478847: heparan-sulfate 6-O-sulfotransferase 2-like [K08102; EC 2.8.2.-]
* 100465441: heparan sulfate glucosamine 3-O-sulfotransferase 1-like [K01024; EC 2.8.2.23]
* HS3ST2 (100475753): heparan sulfate glucosamine 3-O-sulfotransferase 2-like [K07808; EC 2.8.2.29]
* 100477182: heparan sulfate glucosamine 3-O-sulfotransferase 3A1-like [K07809; EC 2.8.2.30]
* HS3ST5 (100478675): heparan sulfate (glucosamine) 3-O-sulfotransferase 6 [K08104; EC 2.8.2.23]

## Modules complete in this genome
* Glycosaminoglycan biosynthesis, linkage tetrasaccharide (M00057)
* Glycosaminoglycan biosynthesis, heparan sulfate backbone (M00059)
